L-isoleucine biosynthesis in Qipengyuania vulgaris

Class: Amino-acid biosynthesis. Proteins placed by automatic annotation (unreviewed entries).

Sub-pathway: L-isoleucine from 2-oxobutanoate
Step 1 of 4: acetolactate synthase (EC 2.2.1.6). Genes: ilvN (GRI69_00735, A0A844XLA2), ilvB (GRI69_00725, A0A844XNC8)
  2 pyruvate + H(+) = (2S)-2-acetolactate + CO2 [RHEA:25249]
Step 2 of 4: ketol-acid reductoisomerase (NADP(+)) (EC 1.1.1.86); ketol-acid reductoisomerase [NAD(P)(+)] (EC 1.1.1.383). Genes: ilvC (GRI69_00740, A0A844XP09)
  (2R)-2,3-dihydroxy-3-methylbutanoate + NADP(+) = (2S)-2-acetolactate + NADPH + H(+) [RHEA:22068]
  (2R,3R)-2,3-dihydroxy-3-methylpentanoate + NADP(+) = (S)-2-ethyl-2-hydroxy-3-oxobutanoate + NADPH + H(+) [RHEA:13493]
Step 3 of 4: dihydroxy-acid dehydratase (EC 4.2.1.9). Genes: ilvD (GRI69_10145, A0A844XT93)
  (2R)-2,3-dihydroxy-3-methylbutanoate = 3-methyl-2-oxobutanoate + H2O [RHEA:24809]
  (2R,3R)-2,3-dihydroxy-3-methylpentanoate = (S)-3-methyl-2-oxopentanoate + H2O [RHEA:27694]
Step 4 of 4: branched-chain-amino-acid transaminase (EC 2.6.1.42). Genes: GRI69_12880 (A0A844XUJ6)
  L-valine + 2-oxoglutarate = 3-methyl-2-oxobutanoate + L-glutamate [RHEA:24813]
  L-leucine + 2-oxoglutarate = 4-methyl-2-oxopentanoate + L-glutamate [RHEA:18321]
  L-isoleucine + 2-oxoglutarate = (S)-3-methyl-2-oxopentanoate + L-glutamate [RHEA:24801]
